# Pantothenate and CoA biosynthesis - Thermophilibacter immobilis
KEGG pathway tio00770
Organism: Thermophilibacter immobilis (Prokaryotes > Bacteria > Actinomycetota > Thermophilibacter)
The steps and any description are KEGG's general ones. This genome's genes are matched to them by orthology.
Only part of this genome's gene assignments is listed here.
Class: Metabolism > Metabolism of cofactors and vitamins

Coenzyme A biosynthesis, pantothenate => CoA (module M00120, complete in this genome)
1. Pantothenate => D-4'-Phosphopantothenate. ATP + Pantothenate <=> ADP + D-4'-Phosphopantothenate (R03018, EC 2.7.1.33). Catalysed by type III pantothenate kinase: INP52_00580, INP52_01155.
2. D-4'-Phosphopantothenate => (R)-4'-Phosphopantothenoyl-L-cysteine. CTP + D-4'-Phosphopantothenate + L-Cysteine <=> CMP + Diphosphate + (R)-4'-Phosphopantothenoyl-L-cysteine (R04231, EC 6.3.2.5). Catalysed by phosphopantothenoylcysteine decarboxylase / phosphopantothenate---cysteine ligase: coaBC (INP52_05120).
3. (R)-4'-Phosphopantothenoyl-L-cysteine => Pantetheine 4'-phosphate. (R)-4'-Phosphopantothenoyl-L-cysteine <=> Pantetheine 4'-phosphate + CO2 (R03269, EC 4.1.1.36). Catalysed by phosphopantothenoylcysteine decarboxylase / phosphopantothenate---cysteine ligase: coaBC.
4. Pantetheine 4'-phosphate <=> Dephospho-CoA. ATP + Pantetheine 4'-phosphate <=> Diphosphate + Dephospho-CoA (R03035, EC 2.7.7.3). Catalysed by pantetheine-phosphate adenylyltransferase: coaD (INP52_04285).
5. Dephospho-CoA => CoA. ATP + Dephospho-CoA <=> ADP + CoA (R00130, EC 2.7.1.24). Catalysed by dephospho-CoA kinase: coaE (INP52_03370).

Further reactions
2-Dehydropantoate <=> (R)-Pantoate. (R)-Pantoate + NADP+ <=> 2-Dehydropantoate + NADPH + H+ (R02472, EC 1.1.1.169). Catalysed by 2-dehydropantoate 2-reductase: INP52_08360.
L-Valine <=> 3-Methyl-2-oxobutanoic acid. L-Valine + 2-Oxoglutarate <=> 3-Methyl-2-oxobutanoic acid + L-Glutamate (R01214, EC 2.6.1.42). Catalysed by branched-chain amino acid aminotransferase: INP52_02540.
CoA + Apo-[acyl-carrier protein] => Acyl-carrier protein + Adenosine 3',5'-bisphosphate. CoA + Apo-[acyl-carrier protein] <=> Adenosine 3',5'-bisphosphate + Acyl-carrier protein (R01625, EC 2.7.8.7). Catalysed by holo-[acyl-carrier protein] synthase: acpS (INP52_01445), INP52_07090.
Pyruvate => (S)-2-Acetolactate. (S)-2-Acetolactate + CO2 <=> 2 Pyruvate (R00226, EC 2.2.1.6). Catalysed by acetolactate synthase I/II/III large subunit: ilvB (INP52_06100); acetolactate synthase I/III small subunit: ilvN (INP52_06105).
(S)-2-Acetolactate => (R)-2,3-Dihydroxy-3-methylbutanoate. (R)-2,3-Dihydroxy-3-methylbutanoate + NADP+ <=> (S)-2-Acetolactate + NADPH + H+ (R04439, EC 1.1.1.86). Catalysed by ketol-acid reductoisomerase: ilvC (INP52_06110).
(R)-2,3-Dihydroxy-3-methylbutanoate => 3-Methyl-2-oxobutanoic acid. (R)-2,3-Dihydroxy-3-methylbutanoate <=> 3-Methyl-2-oxobutanoic acid + H2O (R04441, EC 4.2.1.9). Catalysed by dihydroxy-acid dehydratase: ilvD (INP52_06095).
5,6-Dihydrouracil => 3-Ureidopropionate. 5,6-Dihydrouracil + H2O <=> 3-Ureidopropionate (R02269, EC 3.5.2.2). Catalysed by dihydropyrimidinase: hydA (INP52_07470).
Pantetheine => Pantetheine 4'-phosphate. ATP + Pantetheine <=> ADP + Pantetheine 4'-phosphate (R02971, EC 2.7.1.33). Catalysed by type III pantothenate kinase: INP52_00580, INP52_01155.
N-((R)-Pantothenoyl)-L-cysteine => (R)-4'-Phosphopantothenoyl-L-cysteine. ATP + N-((R)-Pantothenoyl)-L-cysteine <=> ADP + (R)-4'-Phosphopantothenoyl-L-cysteine (R04391, EC 2.7.1.33). Catalysed by type III pantothenate kinase: INP52_00580, INP52_01155.

Modules complete in this genome
Valine/isoleucine biosynthesis, pyruvate => valine / 2-oxobutanoate => isoleucine (M00019)
Coenzyme A biosynthesis, pantothenate => CoA (M00120)
